One subsystem of EMBL GEMs Massilia alkalitolerans DSM 17462, a genome-scale metabolic model of Massilia alkalitolerans DSM 17462: 19 reactions and 16 genes.
The model file names no subsystems; reactions are grouped by the subsystem or pathway that their identifiers have in BiGG, VMH, KEGG or MetaCyc, so a group may be only a fragment of its pathway.

1. 3-hydroxyisobutyryl-CoA hydrolase, EC 3.1.2.4
   H2O + (S)-3-Hydroxyisobutyryl-CoA → Coenzyme A + H+ + 3-Hydroxy-2-methylpropanoate  (cytosol)

2. 3-hydroxyisobutyrate dehydrogenase, EC 1.1.1.35
   Nicotinamide adenine dinucleotide + 3-Hydroxy-2-methylpropanoate → H+ + Nicotinamide adenine dinucleotide - reduced + (S)-Methylmalonate semialdehyde  (cytosol)

3. Acetolactate synthase, EC 2.2.1.6
   H+ + 2 Pyruvate → (S)-2-Acetolactate + CO2  (cytosol)
   Genes: WP_027867684.1 and WP_027867685.1

4. Ketol-acid reductoisomerase (2,3-dihydroxy-3-methylbutanoate), EC 1.1.1.86
   (R)-2,3-Dihydroxy-3-methylbutanoate + Nicotinamide adenine dinucleotide phosphate ⇌ (S)-2-Acetolactate + H+ + Nicotinamide adenine dinucleotide phosphate - reduced  (cytosol)
   Genes: WP_027867686.1

5. Acyl CoA dehydrogenase  isobutyryl CoA, EC 1.3.99.2
   O2 + 2 Isobutyryl-CoA → 2 H2O + 2 2-Methylprop-2-enoyl-CoA  (cytosol)
   Genes: WP_027863567.1

6. Dihydroxy-acid dehydratase (2,3-dihydroxy-3-methylbutanoate), EC 4.2.1.9
   (R)-2,3-Dihydroxy-3-methylbutanoate → 3-Methyl-2-oxobutanoate + H2O  (cytosol)
   Genes: WP_027863906.1 or WP_027866209.1 or WP_027866657.1 or WP_027867596.1

7. 2-isopropylmalate synthase, EC 2.3.3.13
   3-Methyl-2-oxobutanoate + Acetyl-CoA + H2O → 3-Carboxy-3-hydroxy-4-methylpentanoate + Coenzyme A + H+  (cytosol)
   Genes: WP_027867082.1 or WP_027867689.1

8. 2-isopropylmalate hydratase, EC 4.2.1.33
   2-Isopropylmaleate + H2O ⇌ 3-Carboxy-3-hydroxy-4-methylpentanoate  (cytosol)
   Genes: WP_027866730.1 or (WP_027866730.1 and WP_027866731.1)

9. Valine transaminase, EC 2.6.1.6
   2-Oxoglutarate + L-Valine ⇌ 3-Methyl-2-oxobutanoate + L-Glutamate  (cytosol)
   Genes: WP_027866125.1

10. Isoleucine transaminase, EC 2.6.1.42
   2-Oxoglutarate + L-Isoleucine ⇌ (S)-3-Methyl-2-oxopentanoate + L-Glutamate  (cytosol)
   Genes: WP_027866125.1

11. Leucine transaminase, EC 2.6.1.67
   2-Oxoglutarate + L-Leucine ⇌ 4-Methyl-2-oxopentanoate + L-Glutamate  (cytosol)
   Genes: WP_027866125.1

12. Leucine transaminase (irreversible), EC 2.6.1.67
   4-Methyl-2-oxopentanoate + L-Glutamate → 2-Oxoglutarate + L-Leucine  (cytosol)
   Genes: WP_027866125.1

13. 3-isopropylmalate dehydrogenase, EC 1.1.1.85
   3-Carboxy-2-hydroxy-4-methylpentanoate + Nicotinamide adenine dinucleotide → 3-Carboxy-4-methyl-2-oxopentanoate + H+ + Nicotinamide adenine dinucleotide - reduced  (cytosol)
   Genes: WP_027866732.1

14. 2-Oxo-4-methyl-3-carboxypentanoate decarboxylation, EC 1.1.1.85
   3-Carboxy-4-methyl-2-oxopentanoate + H+ → 4-Methyl-2-oxopentanoate + CO2  (cytosol)
   Genes: none (spontaneous)

15. 3-isopropylmalate dehydratase, EC 4.2.1.33
   3-Carboxy-2-hydroxy-4-methylpentanoate ⇌ 2-Isopropylmaleate + H2O  (cytosol)
   Genes: WP_027866730.1 or (WP_027866730.1 and WP_027866731.1)

16. L-threonine deaminase, EC 4.3.1.19
   L-Threonine → 2-Oxobutanoate + Ammonium  (cytosol)
   Genes: WP_027863813.1 or WP_027865728.1

17. 2-aceto-2-hydroxybutanoate synthase, EC 2.2.1.6
   2-Oxobutanoate + H+ + Pyruvate → (S)-2-Aceto-2-hydroxybutanoate + CO2  (cytosol)
   Genes: WP_027867684.1 and WP_027867685.1

18. Ketol-acid reductoisomerase (2-Acetolactate), EC 1.1.1.86
   (S)-2-Aceto-2-hydroxybutanoate + H+ + Nicotinamide adenine dinucleotide phosphate - reduced ⇌ (R)-2,3-Dihydroxy-3-methylpentanoate + Nicotinamide adenine dinucleotide phosphate  (cytosol)
   Genes: WP_027867686.1

19. Dihydroxy-acid dehydratase (2,3-dihydroxy-3-methylpentanoate), EC 4.2.1.9
   (R)-2,3-Dihydroxy-3-methylpentanoate → (S)-3-Methyl-2-oxopentanoate + H2O  (cytosol)
   Genes: WP_027863906.1 or WP_027866209.1 or WP_027866657.1 or WP_027867596.1

Subsystem: Valine, leucine, and isoleucine metabolism